A KEGG organism pathway
Organism: Pseudorhizobium banfieldiae (Prokaryotes > Bacteria > Alphaproteobacteria > Pseudorhizobium)
Projected from a reference pathway through KEGG orthologs, so not all of it need apply to this organism.

Reaction sequence 1
(1) L-Glutamate => L-Glutamyl 5-phosphate. ATP + L-Glutamate <=> ADP + L-Glutamyl 5-phosphate (R00239, EC 2.7.2.11). Catalysed by glutamate 5-kinase: proB (NT26_3173).
(2) L-Glutamyl 5-phosphate => L-Glutamate 5-semialdehyde. L-Glutamate 5-semialdehyde + Orthophosphate + NADP+ <=> L-Glutamyl 5-phosphate + NADPH + H+ (R03313, EC 1.2.1.41). Catalysed by glutamate-5-semialdehyde dehydrogenase: proA (NT26_3174).
(3) L-Glutamate 5-semialdehyde <=> (S)-1-Pyrroline-5-carboxylate. L-Glutamate 5-semialdehyde <=> (S)-1-Pyrroline-5-carboxylate + H2O (R03314). Non-enzymatic.
(4) (S)-1-Pyrroline-5-carboxylate <=> L-Proline. L-Proline + NADP+ <=> (S)-1-Pyrroline-5-carboxylate + NADPH + H+ (R01251, EC 1.5.1.2). Catalysed by pyrroline-5-carboxylate reductase: proC (NT26_2316).

Reaction sequence 2
(1) L-Arginine => L-Ornithine. L-Arginine + H2O <=> L-Ornithine + Urea (R00551, EC 3.5.3.1). Catalysed by arginase: arcB (NT26_3752), dcsB (NT26_p20008).
(2) L-Ornithine => Putrescine. L-Ornithine <=> Putrescine + CO2 (R00670, EC 4.1.1.17). Catalysed by ornithine decarboxylase: NT26_2796.

Reaction sequence 3
(1) L-Proline => (S)-1-Pyrroline-5-carboxylate. L-Proline + Quinone <=> (S)-1-Pyrroline-5-carboxylate + Hydroquinone (R01253, EC 1.5.5.2). Catalysed by RHH-type transcriptional regulator, proline utilization regulon repressor / proline dehydrogenase / delta 1-pyrroline-5-carboxylate dehydrogenase: putA (NT26_3637).
(2) (S)-1-Pyrroline-5-carboxylate <=> L-Glutamate 5-semialdehyde. L-Glutamate 5-semialdehyde <=> (S)-1-Pyrroline-5-carboxylate + H2O (R03314). Non-enzymatic.
(3) L-Glutamate 5-semialdehyde => L-Glutamate. L-Glutamate 5-semialdehyde + NADP+ + H2O <=> L-Glutamate + NADPH + H+ (R13148, EC 1.2.1.88). Catalysed by RHH-type transcriptional regulator, proline utilization regulon repressor / proline dehydrogenase / delta 1-pyrroline-5-carboxylate dehydrogenase: putA.

Further reactions
- Agmatine => Putrescine. Agmatine + H2O <=> Putrescine + Urea (R01157, EC 3.5.3.11). Catalysed by agmatinase: speB (NT26_1241).
- N4-Acetylaminobutanal => 4-Acetamidobutanoate. N4-Acetylaminobutanal + NAD+ + H2O <=> 4-Acetamidobutanoate + NADH + H+ (R05050, EC 1.2.1.3). Catalysed by aldehyde dehydrogenase (NAD+): alkH (NT26_1664), betB (NT26_2456), NT26_2571.
- gamma-L-Glutamylputrescine => gamma-Glutamyl-gamma-aminobutyraldehyde. gamma-L-Glutamylputrescine + H2O + Oxygen <=> gamma-Glutamyl-gamma-aminobutyraldehyde + Ammonia + Hydrogen peroxide (R07415, EC 1.4.3.-). Catalysed by gamma-glutamylputrescine oxidase: ordL (NT26_0266), puuB (NT26_0295).
- (S)-1-Pyrroline-5-carboxylate <=> L-Proline. L-Proline + NAD+ <=> (S)-1-Pyrroline-5-carboxylate + NADH + H+ (R01248, EC 1.5.1.2). Catalysed by pyrroline-5-carboxylate reductase: proC.
- L-Arginine => 5-Guanidino-2-oxopentanoate. L-Arginine + Pyruvate <=> 5-Guanidino-2-oxopentanoate + L-Alanine (R08197, EC 2.6.1.84). Catalysed by arginine:pyruvate transaminase: aspC (NT26_2963).
- 4-Aminobutyraldehyde => 4-Aminobutanoate. 4-Aminobutyraldehyde + NADP+ + H2O <=> 4-Aminobutanoate + NADPH + H+ (R01986, EC 1.2.1.3). Catalysed by aldehyde dehydrogenase (NAD+): alkH, betB, NT26_2571.
- 4-Aminobutyraldehyde => 4-Aminobutanoate. 4-Aminobutyraldehyde + NAD+ + H2O <=> 4-Aminobutanoate + NADH + H+ (R02549, EC 1.2.1.3). Catalysed by aldehyde dehydrogenase (NAD+): alkH, betB, NT26_2571.
- Putrescine => 4-Aminobutyraldehyde. Putrescine + Pyruvate <=> 4-Aminobutyraldehyde + L-Alanine (R08714, EC 2.6.1.113). Catalysed by putrescine---pyruvate transaminase: NT26_0956.
- Carboxyspermidine => Spermidine. Carboxyspermidine <=> Spermidine + CO2 (R09081, EC 4.1.1.96). Catalysed by carboxynorspermidine decarboxylase: NT26_2996.
- Creatinine <=> Creatine. Creatinine + H2O <=> Creatine (R01884, EC 3.5.2.10). Catalysed by creatinine amidohydrolase: NT26_2781.
- L-Glutamate 5-semialdehyde => L-Glutamate. L-Glutamate 5-semialdehyde + NAD+ + H2O <=> L-Glutamate + NADH + H+ (R00245, EC 1.2.1.88). Catalysed by RHH-type transcriptional regulator, proline utilization regulon repressor / proline dehydrogenase / delta 1-pyrroline-5-carboxylate dehydrogenase: putA.
- (S)-1-Pyrroline-5-carboxylate => L-Glutamate. (S)-1-Pyrroline-5-carboxylate + NAD+ + 2 H2O <=> L-Glutamate + NADH + H+ (R00707, EC 1.2.1.88). Catalysed by RHH-type transcriptional regulator, proline utilization regulon repressor / proline dehydrogenase / delta 1-pyrroline-5-carboxylate dehydrogenase: putA.
- L-1-Pyrroline-3-hydroxy-5-carboxylate => Hydroxyproline. Hydroxyproline + NAD+ <=> L-1-Pyrroline-3-hydroxy-5-carboxylate + NADH + H+ (R03291, EC 1.5.1.2). Catalysed by pyrroline-5-carboxylate reductase: proC.
- L-1-Pyrroline-3-hydroxy-5-carboxylate => Hydroxyproline. Hydroxyproline + NADP+ <=> L-1-Pyrroline-3-hydroxy-5-carboxylate + NADPH + H+ (R03293, EC 1.5.1.2). Catalysed by pyrroline-5-carboxylate reductase: proC.
- L-4-Hydroxyglutamate semialdehyde => L-erythro-4-Hydroxyglutamate. L-erythro-4-Hydroxyglutamate + NADH + H+ <=> L-4-Hydroxyglutamate semialdehyde + NAD+ + H2O (R05051, EC 1.2.1.88). Catalysed by RHH-type transcriptional regulator, proline utilization regulon repressor / proline dehydrogenase / delta 1-pyrroline-5-carboxylate dehydrogenase: putA.
- L-erythro-4-Hydroxyglutamate => (4R)-4-Hydroxy-2-oxoglutarate. L-erythro-4-Hydroxyglutamate + 2-Oxoglutarate <=> (4R)-4-Hydroxy-2-oxoglutarate + L-Glutamate (R05052, EC 2.6.1.1). Catalysed by aspartate aminotransferase: aatA (NT26_2306).
- L-erythro-4-Hydroxyglutamate => (4R)-4-Hydroxy-2-oxoglutarate. D-Aspartate + (4R)-4-Hydroxy-2-oxoglutarate <=> Oxaloacetate + L-erythro-4-Hydroxyglutamate (R05053, EC 2.6.1.21). Catalysed by D-alanine transaminase: dat (NT26_1636).
- L-1-Pyrroline-3-hydroxy-5-carboxylate => L-erythro-4-Hydroxyglutamate. L-1-Pyrroline-3-hydroxy-5-carboxylate + NAD+ + 2 H2O <=> L-erythro-4-Hydroxyglutamate + NADH + H+ (R04444, EC 1.2.1.88). Catalysed by RHH-type transcriptional regulator, proline utilization regulon repressor / proline dehydrogenase / delta 1-pyrroline-5-carboxylate dehydrogenase: putA.
- L-1-Pyrroline-3-hydroxy-5-carboxylate => L-erythro-4-Hydroxyglutamate. L-1-Pyrroline-3-hydroxy-5-carboxylate + NADP+ + 2 H2O <=> L-erythro-4-Hydroxyglutamate + NADPH + H+ (R04445, EC 1.2.1.88). Catalysed by RHH-type transcriptional regulator, proline utilization regulon repressor / proline dehydrogenase / delta 1-pyrroline-5-carboxylate dehydrogenase: putA.
- L-Ornithine <=> L-Proline. L-Ornithine <=> L-Proline + Ammonia (R00671, EC 4.3.1.12). Catalysed by ornithine cyclodeaminase: arcB (NT26_3751).
- Peptide => L-Proline. Peptide + H2O <=> L-Proline + Peptide (R00135, EC 3.4.11.5). Catalysed by proline iminopeptidase: pip (NT26_1101).
- trans-3-Hydroxy-L-proline => 1-Pyrroline-2-carboxylate. trans-3-Hydroxy-L-proline <=> 1-Pyrroline-2-carboxylate + H2O (R04374, EC 4.2.1.77). Catalysed by trans-L-3-hydroxyproline dehydratase: NT26_3279.
- Carboxynorspermidine => Norspermidine. Carboxynorspermidine <=> Norspermidine + CO2 (R09082, EC 4.1.1.96). Catalysed by carboxynorspermidine decarboxylase: NT26_2996.
- cis-3-Hydroxy-L-proline => 1-Pyrroline-2-carboxylate. cis-3-Hydroxy-L-proline <=> 1-Pyrroline-2-carboxylate + H2O (R11625, EC 4.2.1.171). Catalysed by cis-L-3-hydroxyproline dehydratase: conserved protein of unknown function (NT26_0740).

The pathway described above: Arginine and proline metabolism - Pseudorhizobium banfieldiae
KEGG pathway rht00330
Class: Metabolism > Amino acid metabolism

Modules complete in this genome
- Polyamine biosynthesis, arginine => ornithine => putrescine (M00134)
- Proline biosynthesis, glutamate => proline (M00015)
- Proline degradation, proline => glutamate (M00970)
